AGORA2 Eggerthella lenta 14A: Miscellaneous
Organism: Eggerthella lenta 14A
8 reactions and 10 genes.

reaction | equation | compartment | EC | gene rule | PMID
CSDPGS: cyclic 2,3-diphosphoglycerate synthase | 2,3-bisphosphonato-D-glycerate(5-) + ATP + proton <-> ADP + Cyclic 2,3-bisphospho-D-glycerate + hydrogenphosphate | cytosol | - | Eggerthella_lenta_14A.CDS.2523 or Eggerthella_lenta_14A.CDS.2523_CDS | -
GLYALDPP: D-Glyceraldehyde 3-phosphate phosphatase | L-arginine + Glyceraldehyde 3-phosphate <-> proton + L-N2-(2-Carboxyethyl)arginine + hydrogenphosphate | cytosol | - | Eggerthella_lenta_14A.CDS.2614 or Eggerthella_lenta_14A.CDS.2614_CDS | -
H2CO3D: Carboxylic Acid Dissociation | Carbon dioxide + Water <-> proton + Bicarbonate | cytosol | 4.2.1.1 | Eggerthella_lenta_14A.CDS.405 or Eggerthella_lenta_14A.CDS.405_CDS | -
OHNADOR: alcohol:NAD+ oxidoreductase | 2-Hydroxymethylnaphthalene + Nicotinamide adenine dinucleotide <-> 2-Naphthaldehyde + proton + Nicotinamide adenine dinucleotide - reduced | cytosol | - | Eggerthella_lenta_14A.CDS.1050 or Eggerthella_lenta_14A.CDS.1050_CDS | -
OHOR: alcohol:NAD+ oxidoreductase | 1-Hydroxymethylnaphthalene + Nicotinamide adenine dinucleotide <-> 1-Naphthaldehyde + proton + Nicotinamide adenine dinucleotide - reduced | cytosol | - | Eggerthella_lenta_14A.CDS.1050 or Eggerthella_lenta_14A.CDS.1050_CDS | -
POHNADOR: primary_alcohol:NAD+ oxidoreductase | Primary alcohol + Nicotinamide adenine dinucleotide <-> Aldehyde + proton + Nicotinamide adenine dinucleotide - reduced | cytosol | - | Eggerthella_lenta_14A.CDS.1050_CDS or Eggerthella_lenta_14A.CDS.1050 | -
PRDX: Peroxidase (Multiple Substrates) | Hydrogen peroxide + methanol -> formaldehyde + 2 Water | cytosol | 1.11.1.21, 1.11.1.6, 1.11.1.7 | Eggerthella_lenta_14A.CDS.2317_CDS or Eggerthella_lenta_14A.CDS.2317 | -
SOHOR: Secondary_alcohol:NAD+ oxidoreductase | Secondary alcohol + Nicotinamide adenine dinucleotide <-> proton + Ketone + Nicotinamide adenine dinucleotide - reduced | cytosol | - | Eggerthella_lenta_14A.CDS.1050 or Eggerthella_lenta_14A.CDS.1050_CDS | -

Genes: Eggerthella_lenta_14A.CDS.2523, Eggerthella_lenta_14A.CDS.2523_CDS, Eggerthella_lenta_14A.CDS.2614, Eggerthella_lenta_14A.CDS.2614_CDS, Eggerthella_lenta_14A.CDS.405, Eggerthella_lenta_14A.CDS.405_CDS, Eggerthella_lenta_14A.CDS.1050, Eggerthella_lenta_14A.CDS.1050_CDS, Eggerthella_lenta_14A.CDS.2317_CDS, Eggerthella_lenta_14A.CDS.2317